Protein lipoylation via endogenous pathway in Fusarium mundagurra

Class: Protein modification. Proteins placed by automatic annotation (unreviewed entries).

Sub-pathway: protein N(6)-(lipoyl)lysine from octanoyl-[acyl-carrier-protein]
Step 2 of 2: lipoyl synthase (EC 2.8.1.8). Genes: FMUND_535 (A0A8H5Z8H0)
  [[Fe-S] cluster scaffold protein carrying a second [4Fe-4S](2+) cluster] + N(6)-octanoyl-L-lysyl-[protein] + 2 oxidized [2Fe-2S]-[ferredoxin] + 2 S-adenosyl-L-methionine + 4 H(+) = [[Fe-S] cluster scaffold protein] + N(6)-[(R)-dihydrolipoyl]-L-lysyl-[protein] + 4 Fe(3+) + 2 hydrogen sulfide + 2 5'-deoxyadenosine + 2 L-methionine + 2 reduced [2Fe-2S]-[ferredoxin] [RHEA:16585]
